CTP biosynthesis via de novo pathway in Billgrantia gudaonensis

Class: Pyrimidine metabolism. Proteins placed by automatic annotation (unreviewed entries).

Sub-pathway: UDP from UMP (UMPK route)
Step 1 of 1: UMP kinase (EC 2.7.4.22). Genes: pyrH (SAMN04487954_103292, A0A1G8RQJ8)
  UMP + ATP = UDP + ADP [RHEA:24400]

Sub-pathway: CTP from UDP
Step 2 of 2: CTP synthase (glutamine hydrolyzing) (EC 6.3.4.2). Genes: pyrG (SAMN04487954_103238, A0A1G8RJN0)
  UTP + L-glutamine + ATP + H2O = CTP + L-glutamate + ADP + phosphate + 2 H(+) [RHEA:26426]
  UTP + NH4(+) + ATP = CTP + ADP + phosphate + 2 H(+) [RHEA:16597]
  L-glutamine + H2O = L-glutamate + NH4(+) [RHEA:15889]
